Pathway: Cyanoamino acid metabolism - Pseudoxanthomonas daejeonensis
KEGG pathway pdd00460
Organism: Pseudoxanthomonas daejeonensis (Prokaryotes > Bacteria > other Gammaproteobacteria > Pseudoxanthomonas)
Derived from the reference map by orthology, which does not show that the pathway is active here.
Only part of this genome's gene assignments is listed here.
Class: Metabolism > Metabolism of other amino acids

[Reactions]
* L-Asparagine => L-Aspartate. L-Asparagine + H2O <=> L-Aspartate + Ammonia (R00485, EC 3.5.1.1). Catalysed by L-asparaginase: MNQ95_02765; L-asparaginase / beta-aspartyl-peptidase: MNQ95_05560.
* 3-Cyano-L-alanine => gamma-Glutamyl-beta-cyanoalanine. 3-Cyano-L-alanine + L-Glutamate <=> gamma-Glutamyl-beta-cyanoalanine + H2O (R03970, EC 2.3.2.2). Catalysed by gamma-glutamyltranspeptidase / glutathione hydrolase: ggt (MNQ95_03860), MNQ95_08230, ggt (MNQ95_08240).
* 3-Aminopropiononitrile => gamma-Glutamyl-beta-aminopropiononitrile. 3-Aminopropiononitrile + L-Glutamate <=> gamma-Glutamyl-beta-aminopropiononitrile + H2O (R03971, EC 2.3.2.2). Catalysed by gamma-glutamyltranspeptidase / glutathione hydrolase: ggt, MNQ95_08230.
* Dhurrin => (S)-4-Hydroxymandelonitrile. Dhurrin + H2O <=> (S)-4-Hydroxymandelonitrile + beta-D-Glucose (R10035, EC 3.2.1.21). Catalysed by beta-glucosidase: MNQ95_04585, MNQ95_06210, MNQ95_09105.
* Glycine <=> L-Serine. 5,10-Methylenetetrahydrofolate + Glycine + H2O <=> Tetrahydrofolate + L-Serine (R00945, EC 2.1.2.1). Catalysed by glycine hydroxymethyltransferase: MNQ95_10000.
* Prunasin => Mandelonitrile. Prunasin + H2O <=> Mandelonitrile + D-Glucose (R02558, EC 3.2.1.21). Catalysed by beta-glucosidase: MNQ95_04585, MNQ95_06210, MNQ95_09105.
* Amygdalin => Prunasin. Prunasin + D-Glucose <=> Amygdalin + H2O (R02985, EC 3.2.1.21). Catalysed by beta-glucosidase: MNQ95_04585, MNQ95_06210, MNQ95_09105.
* Lotaustralin => (2R)-2-Hydroxy-2-methylbutanenitrile. Lotaustralin + H2O <=> (2R)-2-Hydroxy-2-methylbutanenitrile + beta-D-Glucose (R10039, EC 3.2.1.21). Catalysed by beta-glucosidase: MNQ95_04585, MNQ95_06210, MNQ95_09105.
* Linamarin => Acetone cyanohydrin. Linamarin + H2O <=> Acetone cyanohydrin + beta-D-Glucose (R10040, EC 3.2.1.21). Catalysed by beta-glucosidase: MNQ95_04585, MNQ95_06210, MNQ95_09105.
